Pathway: Flagellar assembly - Parvicella tangerina
KEGG pathway ptan02040
Organism: Parvicella tangerina (Prokaryotes > Bacteria > Bacteroidota > Parvicella)
Genes are placed on KEGG's reference pathway by orthology. The organism may not use every step.
Only part of this genome's gene assignments is listed here.
Class: Cellular Processes > Cell motility

Genes
- sigA_1 (CRYO30217_00900): RNA polymerase primary sigma factor [K03086]
- sigA_2 (CRYO30217_01253): RNA polymerase primary sigma factor [K03086]
- sigA_3 (CRYO30217_02554): RNA polymerase primary sigma factor [K03086]
- rpoN (CRYO30217_00033): RNA polymerase sigma-54 factor [K03092]
